Cell cycle organisation > mitosis and meiosis > chromosome segregation > kinetochore proteins > NDC80 outer kinetochore complex > component NUF2
Tarenaya hassleriana, MapMan bin assignment (PLAZA 5.0)

Identifier: 13.3.2.3.2.2
Parent bin: Cell cycle organisation > mitosis and meiosis > chromosome segregation > kinetochore proteins > NDC80 outer kinetochore complex

Genes assigned to this bin (1):
- THA.LOC104809617
